# Polyamine metabolism > polyamine degradation > FAD-dependent polyamine oxidase activities > peroxisomal polyamine oxidase (PAO2/3/4)

Organism: Chenopodium quinoa
Source: MapMan bin assignment (PLAZA 5.0)

Genes assigned to this bin (4):
- AUR62015169
- LOC110701998 (probable polyamine oxidase 2)
- AUR62037500
- AUR62004754

Identifier: 8.5.2.2
Parent bin: Polyamine metabolism > polyamine degradation > FAD-dependent polyamine oxidase activities
